Mammaliicoccus stepanovicii NCTC13839
=====================================

Carbohydrate-active enzymes of this genome, by CAZy family (locus or protein name [GenBank protein]).
Taxonomy ID: 643214
Lineage: cellular organisms; Bacteria; Bacillati; Bacillota; Bacilli; Caryophanales; Staphylococcaceae; Mammaliicoccus
Glycoside Hydrolases (GH) in 17 proteins; GlycosylTransferases (GT) in 25 proteins; Carbohydrate Esterases (CE) in 2 proteins; Carbohydrate-Binding Modules (CBM) in 7 proteins

GH1
  SAMEA4384403_02230 (BglH) [SNV78649.1]
GH13
  SAMEA4384403_02410 (TreC) [SNV81090.1]
  SAMEA4384403_00581 (MalA) [SNV59747.1]
GH31
  SAMEA4384403_01530 (YicI) [SNV70229.1]
GH32
  SAMEA4384403_00716 (ScrB) [SNV61003.1]
GH33
  SAMEA4384403_01390 (Nana_2) [SNV68384.1]
GH35
  SAMEA4384403_00251 (BgA) [SNV56529.1]
GH73
  SAMEA4384403_01812 (Atl_2) [SNV73579.1]
  SAMEA4384403_00452 (Atl_1) [SNV58306.1]
  SAMEA4384403_00958 (GaD) [SNV63604.1]
GH101
  SAMEA4384403_01657 (SpsG) [SNV71755.1]
GH170
  SAMEA4384403_00299 [SNV57008.1]
  SAMEA4384403_00426 [SNV58133.1]
GHnc
  SAMEA4384403_02215 (SceA) [SNV78433.1]
  SAMEA4384403_01888 [SNV74280.1]
  SAMEA4384403_00269 (Sced_1) [SNV56731.1]
GT2
  SAMEA4384403_00141 (KfoC) [SNV55033.1]
  SAMEA4384403_02177 (Icaa_2) [SNV77994.1]
  SAMEA4384403_01792 [SNV73353.1]
  SAMEA4384403_00140 (Tagf_1) [SNV55014.1]
  SAMEA4384403_00143 (HyaD) [SNV55053.1]
  SAMEA4384403_01804 (Icaa_1) [SNV73492.1]
  SAMEA4384403_01567 (YfdH) [SNV70610.1]
GT4
  SAMEA4384403_00138 (GftA) [SNV54993.1]
  SAMEA4384403_01784 (MshA) [SNV73258.1]
  SAMEA4384403_01786 [SNV73282.1]
  SAMEA4384403_01321 (PimB) [SNV67607.1]
  SAMEA4384403_01791 [SNV73341.1]
  SAMEA4384403_02202 [SNV78260.1]
  SAMEA4384403_01514 (Tage_2) [SNV70072.1]
  SAMEA4384403_01797 [SNV73411.1]
  SAMEA4384403_00871 (Tage_1) [SNV62624.1]
GT8
  SAMEA4384403_00139 (GtfB) [SNV55005.1]
GT26
  SAMEA4384403_01808 (TagA) [SNV73538.1]
GT28
  SAMEA4384403_01359 (MurG) [SNV68155.1]
  SAMEA4384403_01842 (UgtP) [SNV73846.1]
GT51
  SAMEA4384403_00824 (MgT) [SNV62373.1]
  SAMEA4384403_01329 (Pona_2) [SNV67704.1]
  SAMEA4384403_01012 (Pona_1) [SNV64266.1]
GT119
  SAMEA4384403_00671 (RodA) [SNV60633.1]
  SAMEA4384403_01711 (FtsW) [SNV72404.1]
CE4
  SAMEA4384403_02179 (IcaB) [SNV78010.1]
CE9
  SAMEA4384403_00887 (NagA) [SNV62836.1]
CBM50
  SAMEA4384403_01984 (Atl_3) [SNV75156.1]
  SAMEA4384403_01941 (LytE) [SNV74718.1]
  SAMEA4384403_01295 (EbpS) [SNV67278.1]
CBM50+CBM50
  SAMEA4384403_02059 (Ssaa2_5) [SNV75803.1]
  SAMEA4384403_00409 (SsaA) [SNV58045.1]
CBM50+CBM50+CBM50
  SAMEA4384403_00592 (Sle1) [SNV59872.1]
CBM50+CBM50+GHnc
  SAMEA4384403_00660 (Sced_2) [SNV60545.1]